Selenocysteinyl-tRNA(Sec) biosynthesis in Gloeobacter kilaueensis JS1

Class: Aminoacyl-tRNA biosynthesis. Proteins placed by automatic annotation (unreviewed entries).

Sub-pathway: L-seryl-tRNA(Sec) from L-serine and tRNA(Sec)
Step 1 of 1: serine--tRNA ligase (EC 6.1.1.11). Genes: serS (GKIL_4466, U5QNY2)
  tRNA(Ser) + L-serine + ATP = L-seryl-tRNA(Ser) + AMP + diphosphate + H(+) [RHEA:12292]
  tRNA(Sec) + L-serine + ATP = L-seryl-tRNA(Sec) + AMP + diphosphate + H(+) [RHEA:42580]
